One subsystem of EMBL GEMs Colwellia chukchiensis CGMCC1 9127, a genome-scale metabolic model of Colwellia chukchiensis CGMCC1 9127: 70 reactions and 5 genes.
The model file names no subsystems; reactions are grouped by the subsystem or pathway that their identifiers have in BiGG, VMH, KEGG or MetaCyc, so a group may be only a fragment of its pathway.

reaction | equation | compartment | EC | gene rule | PMID
Acetate transport via diffusion (extracellular to periplasm) | Acetate [extracellular space] ⇌ Acetate [periplasm] | several | - | WP_085285992.1 | -
Adenine transport via diffusion (extracellular to periplasm) | Adenine [extracellular space] ⇌ Adenine [periplasm] | several | - | - | -
L-alanine transport via diffusion (extracellular to periplasm) | L-Alanine [extracellular space] ⇌ L-Alanine [periplasm] | several | - | - | -
L-asparagine transport via diffusion (extracellular to periplasm) | L-Asparagine [extracellular space] ⇌ L-Asparagine [periplasm] | several | - | - | -
Butyrate transport via diffusion (extracellular to periplasm) | Butyrate (n-C4:0) [extracellular space] ⇌ Butyrate (n-C4:0) [periplasm] | several | - | WP_085285992.1 | -
Calcium (Ca+2) transport via diffusion (extracellular to periplasm) | Calcium [extracellular space] ⇌ Calcium [periplasm] | several | 3.6.3.8 | WP_085285992.1 | -
Cadmium (Cd+2) transport via diffusion (extracellular to periplasm) | Cadmium [extracellular space] ⇌ Cadmium [periplasm] | several | - | WP_085285992.1 | -
Choline transport via diffusion (extracellular to periplasm) | Choline [extracellular space] ⇌ Choline [periplasm] | several | - | - | -
Cellobiose transport transport via diffusion extracellular to periplasm | Cellobiose [extracellular space] ⇌ Cellobiose [periplasm] | several | - | WP_085285594.1 | -
Cellobiose transport via permease | Cellobiose [periplasm] → Cellobiose [cytosol] | several | - | - | -
Chloride (Cl-1) transport via diffusion (extracellular to periplasm) | Chloride [extracellular space] ⇌ Chloride [periplasm] | several | - | WP_085285992.1 | -
CO2 transport via diffusion (extracellular to periplasm) | CO2 [extracellular space] ⇌ CO2 [periplasm] | several | - | WP_085285992.1 | -
Cobalt (Co+2) transport via diffusion (extracellular to periplasm) | Co2+ [extracellular space] ⇌ Co2+ [periplasm] | several | - | WP_085285992.1 | -
Copper (Cu+2) transport via diffusion (extracellular to periplasm) | Cu2+ [extracellular space] ⇌ Cu2+ [periplasm] | several | - | WP_085285992.1 | -
Copper (Cu+1) transport via diffusion (extracellular to periplasm) | Cu+ [extracellular space] ⇌ Cu+ [periplasm] | several | - | WP_085285992.1 | -
D-arabinose transport via diffusion (extracellular to periplasm) | D Arabinose [extracellular space] ⇌ D Arabinose [periplasm] | several | - | WP_085285594.1 | -
Decanoate transport via diffusion (extracellular to periplasm) | Decanoate (n-C10:0) [extracellular space] ⇌ Decanoate (n-C10:0) [periplasm] | several | - | - | -
Ethanol transport via diffusion (extracellular to periplasm) | Ethanol [extracellular space] ⇌ Ethanol [periplasm] | several | - | WP_085285992.1 | -
Iron (II) transport via diffusion (extracellular to periplasm) | Fe2+ [extracellular space] ⇌ Fe2+ [periplasm] | several | - | WP_085285992.1 | -
Iron (III) transport via diffusion (extracellular to periplasm) | Fe3+ [extracellular space] ⇌ Fe3+ [periplasm] | several | - | WP_085285992.1 | -
Ferrioxamine B transport via diffusion extracellular to periplasm | Ferrioxamine-B [extracellular space] ⇌ Ferrioxamine-B [periplasm] | several | - | - | -
Formate transport via diffusion (extracellular to periplasm) | Formate [extracellular space] ⇌ Formate [periplasm] | several | - | WP_085285992.1 | -
Glycero-3-phosphoethanolamine transport via diffusion (extracellular to periplasm) | Sn-Glycero-3-phosphoethanolamine [extracellular space] ⇌ Sn-Glycero-3-phosphoethanolamine [periplasm] | several | - | - | -
D-galacturonate transport via diffusion (extracellular to periplasm) | D-Galacturonate [extracellular space] ⇌ D-Galacturonate [periplasm] | several | - | WP_085285992.1 | -
Glucose transport via diffusion (extracellular to periplasm) | D-Glucose [extracellular space] ⇌ D-Glucose [periplasm] | several | - | - | -
D-glucuronate 1-phosphate transport via diffusion (extracellular to periplasm) | D-Glucuronate 1-phosphate [extracellular space] ⇌ D-Glucuronate 1-phosphate [periplasm] | several | - | - | -
D-glucuronat transport via diffusion (extracellular to periplasm) | D-Glucuronate [extracellular space] ⇌ D-Glucuronate [periplasm] | several | - | WP_085285992.1 | -
L-glutamine transport via diffusion (extracellular to periplasm) | L-Glutamine [extracellular space] ⇌ L-Glutamine [periplasm] | several | - | - | -
Glycerol transport via diffusion (extracellular to periplasm) | Glycerol [extracellular space] ⇌ Glycerol [periplasm] | several | - | WP_085285992.1 | -
Glycine transport via diffusion (extracellular to periplasm) | Glycine [extracellular space] ⇌ Glycine [periplasm] | several | - | - | -
Glutathione transport via diffusion (extracellular to periplasm) | Reduced glutathione [extracellular space] ⇌ Reduced glutathione [periplasm] | several | - | - | -
H2O transport via diffusion (extracellular to periplasm) | H2O [extracellular space] ⇌ H2O [periplasm] | several | - | WP_085285422.1 or WP_085285970.1 or WP_085285992.1 (can also be spontaneous) | -
H2s transport via diffusion (extracellular to periplasm) | Hydrogen sulfide [extracellular space] ⇌ Hydrogen sulfide [periplasm] | several | - | - | -
Hydrogen transport via diffusion (extracellular to periplasm) | H2 [extracellular space] ⇌ H2 [periplasm] | several | - | WP_085285992.1 | -
L-histidine transport via diffusion (extracellular to periplasm) | L-Histidine [extracellular space] ⇌ L-Histidine [periplasm] | several | - | WP_085284861.1 | -
Proton transport via diffusion (extracellular to periplasm) | H+ [extracellular space] ⇌ H+ [periplasm] | several | - | WP_085285992.1 | -
Hypoxanthine transport via diffusion (extracellular to periplasm) | Hypoxanthine [extracellular space] ⇌ Hypoxanthine [periplasm] | several | - | WP_085285992.1 | -
L-isoleucine transport via diffusion (extracellular to periplasm) | L-Isoleucine [extracellular space] ⇌ L-Isoleucine [periplasm] | several | - | WP_085285992.1 | -
Inositol transport via diffusion (extracellular to periplasm) | Myo-Inositol [extracellular space] ⇌ Myo-Inositol [periplasm] | several | - | - | -
Potassium transport via diffusion (extracellular to periplasm) | Potassium [extracellular space] ⇌ Potassium [periplasm] | several | - | WP_085285992.1 | -
L-alanyl-L-glutamate transport via diffusion (extracellular to periplasm) | L-alanine-L-glutamate [extracellular space] ⇌ L-alanine-L-glutamate [periplasm] | several | - | - | -
Lactose transport via diffusion (extracellular to periplasm) | Lactose [extracellular space] ⇌ Lactose [periplasm] | several | - | - | -
L-leucine transport via diffusion (extracellular to periplasm) | L-Leucine [extracellular space] ⇌ L-Leucine [periplasm] | several | - | WP_085285992.1 | -
Melibiose transport via diffusion (extracellular to periplasm) | Melibiose [extracellular space] ⇌ Melibiose [periplasm] | several | - | - | -
Methanol transport via diffusion (extracellular to periplasm) | Methanol [extracellular space] ⇌ Methanol [periplasm] | several | - | WP_085285992.1 | -
Magnesium (Mg+2) transport via diffusion (extracellular to periplasm) | Magnesium [extracellular space] ⇌ Magnesium [periplasm] | several | - | WP_085285992.1 | -
Manganese (Mn+2) transport via diffusion (extracellular to periplasm) | Mn2+ [extracellular space] ⇌ Mn2+ [periplasm] | several | - | WP_085285992.1 | -
Molybdate transport via diffusion (extracellular to periplasm) | Molybdate [extracellular space] ⇌ Molybdate [periplasm] | several | - | WP_085285992.1 | -
Nitrious oxide transport via diffusion (extracellular to periplasm) | Nitrous oxide [extracellular space] ⇌ Nitrous oxide [periplasm] | several | - | - | -
Sodium transport via diffusion (extracellular to periplasm) | Sodium [extracellular space] ⇌ Sodium [periplasm] | several | - | WP_085285992.1 | -
Ammonia transport via diffusion (extracellular to periplasm) | Ammonium [extracellular space] ⇌ Ammonium [periplasm] | several | - | WP_085285992.1 (can also be spontaneous) | -
Nickel transport via diffusion (extracellular to periplasm) | Nickel [extracellular space] ⇌ Nickel [periplasm] | several | - | WP_085285992.1 | -
Nitrite transport via diffusion (extracellular to periplasm) | Nitrite [extracellular space] ⇌ Nitrite [periplasm] | several | - | WP_085285992.1 | -
Nitrate transport via diffusion (extracellular to periplasm) | Nitrate [extracellular space] ⇌ Nitrate [periplasm] | several | - | WP_085285992.1 | -
Nitric oxide transport via diffusion (extracellular to periplasm) | Nitric oxide [extracellular space] ⇌ Nitric oxide [periplasm] | several | - | - | -
Octanoate transport via diffusion (extracellular to periplasm) | Octanoate (n-C8:0) [extracellular space] ⇌ Octanoate (n-C8:0) [periplasm] | several | - | - | -
Phenethylacetaldehyde transport via diffusion (extracellular to periplasm) | Phenylacetaldehyde [extracellular space] ⇌ Phenylacetaldehyde [periplasm] | several | - | - | -
Phosphate transport via diffusion (extracellular to periplasm) | Phosphate [extracellular space] ⇌ Phosphate [periplasm] | several | - | WP_085285992.1 | -
Propionate transport via diffusion | Propionate (n-C3:0) [extracellular space] ⇌ Propionate (n-C3:0) [periplasm] | several | - | WP_085285992.1 | -
L-Prolinylglycine transport via diffusion (extracellular to periplasm) | L-Prolinylglycine [extracellular space] ⇌ L-Prolinylglycine [periplasm] | several | - | - | -
Putrescine transport via diffusion (extracellular to periplasm) | Putrescine [extracellular space] ⇌ Putrescine [periplasm] | several | - | - | -
Pyruvate transport via diffusion (extracellular to periplasm) | Pyruvate [extracellular space] ⇌ Pyruvate [periplasm] | several | - | WP_085285992.1 | -
Raffinose transport transport via diffusion extracellular to periplasm | Raffinose [extracellular space] ⇌ Raffinose [periplasm] | several | - | WP_085285594.1 | -
Sulfite transport via diffusion (extracellular to periplasm) | Sulfite [extracellular space] ⇌ Sulfite [periplasm] | several | - | WP_085285992.1 | -
Sulfate transport via diffusion (extracellular to periplasm) | Sulfate [extracellular space] ⇌ Sulfate [periplasm] | several | - | WP_085285992.1 | -
Taurine transport via diffusion (extracellular to periplasm) | Taurine [extracellular space] ⇌ Taurine [periplasm] | several | - | WP_085285992.1 | -
L-threonine transport via diffusion (extracellular to periplasm) | L-Threonine [extracellular space] ⇌ L-Threonine [periplasm] | several | - | - | -
Thiosulfate transport via diffusion (extracellular to periplasm) | Thiosulfate [extracellular space] ⇌ Thiosulfate [periplasm] | several | - | WP_085285992.1 | -
L-valine transport via diffusion (extracellular to periplasm) | L-Valine [extracellular space] ⇌ L-Valine [periplasm] | several | - | WP_085285992.1 | -
Zinc (Zn+2) transport via diffusion (extracellular to periplasm) | Zinc [extracellular space] ⇌ Zinc [periplasm] | several | - | WP_085285992.1 | -

Subsystem: Transport, Outer Membrane Porin